MapMan bin: Cell cycle organisation > cytokinesis > cell-plate formation > SNARE cell-plate vesicle fusion complex > R-SNARE component VAMP721/VAMP722
Species: Lonicera japonica
Database: MapMan bin assignment (PLAZA 5.0)
Identifier: 13.4.2.3.4
Parent bin: Cell cycle organisation > cytokinesis > cell-plate formation > SNARE cell-plate vesicle fusion complex

Genes assigned to this bin (10):
- Lj1A1143G31
- Lj1C84G8
- Lj2A1133G32
- Lj2A352T42
- Lj3A558G33
- Lj3A570T41
- Lj3C816T6
- Lj3C818T12
- Lj6A615T93
- Lj6A674T27
